LPS lipid A biosynthesis in Mucinivorans hirudinis

Class: Bacterial outer membrane biogenesis. Proteins placed by automatic annotation (unreviewed entries).

Member: UDP-3-O-(3-hydroxymyristoyl)glucosamine N-acyltransferase (EC 2.3.1.191). Genes: lpxD (BN938_1035, A0A060R7F8)
  a UDP-3-O-[(3R)-3-hydroxyacyl]-alpha-D-glucosamine + a (3R)-hydroxyacyl-[ACP] = a UDP-2-N,3-O-bis[(3R)-3-hydroxyacyl]-alpha-D-glucosamine + holo-[ACP] + H(+) [RHEA:53836]
